ADP-L-glycero-beta-D-manno-heptose biosynthesis in Parasutterella muris

Class: Nucleotide-sugar biosynthesis. Proteins placed by automatic annotation (unreviewed entries).

Sub-pathway: ADP-L-glycero-beta-D-manno-heptose from D-glycero-beta-D-manno-heptose 7-phosphate
Step 4 of 4: ADP-glyceromanno-heptose 6-epimerase (EC 5.1.3.20). Genes: rfaD (E5987_03595, A0A6L6YF76)
  ADP-D-glycero-beta-D-manno-heptose = ADP-L-glycero-beta-D-manno-heptose [RHEA:17577]
